Organism: Calamus simplicifolius
Source: MapMan bin assignment (PLAZA 5.0)

Genes assigned to this bin (1):
- CALSI_Maker00033221

MapMan bin: Lipid metabolism > glycerolipid biosynthesis > phosphatidylcholine > phosphotidyl-base N-methyltransferase
Identifier: 5.2.5.2
Parent bin: Lipid metabolism > glycerolipid biosynthesis > phosphatidylcholine
